A KEGG organism pathway
Organism: Sturnira hondurensis (Eukaryotes > Animals > Mammals > Chiroptera)
Genes are placed on KEGG's reference pathway by orthology. The organism may not use every step.

## Interactions and regulation (reference wiring, genes placed by orthology)
- Key: -> activation, -| inhibition, => induced expression, =| repressed expression, --- binding, -+- dissociation, ..> indirect effect, -/- lost interaction, ... state change.
- 118980773 [CD46] group (118980773 [CD46], 118980774 [CD46], 118980776 [CD46], 118980779 [CD46]) --- MSN
- RIGI -> MAVS
- MAVS -> TRAF3; CHUK/IKBKB/IKBKG
- TRAF3 -> the complex of IKBKE + TBK1
- CHUK/IKBKB/IKBKG -> NFKBIB/NFKBIA
- IFIH1 -> MAVS
- NFKB1/RELA => 118978917 [IFNA]/118984066 [IFNA]/118997983 [IFNA]; 118997987 [IFNB] group (118997987 [IFNB], 118997988 [IFNB], 118997989 [IFNB], 118997990 [IFNB])
- IRAK1/IRAK4 -> TRAF6
- TRAF6 -> the complex of MAP3K7 + TAB2
- the complex of MAP3K7 + TAB2 -> CHUK/IKBKB/IKBKG (phosphorylation)
- the complex of MAP3K7 + TAB2 -> MAPK10/MAPK8/MAPK9 (indirect effect)
- MAPK10/MAPK8/MAPK9 -> JUN/FOS
- JUN/FOS => IL1A/IL1B; IL12A/IL12B
- IRAK1/IRAK4 -> IRF7
- IRF7 => 118978917 [IFNA]/118984066 [IFNA]/118997983 [IFNA]; 118997987 [IFNB] group
- 118978917 [IFNA] group (118978917 [IFNA], 118984066 [IFNA], 118997983 [IFNA], 118997987 [IFNB], 118997988 [IFNB], 118997989 [IFNB], 118997990 [IFNB]) -> IFNAR1/IFNAR2
- IFNAR1/IFNAR2 --- JAK1
- JAK1 -> STAT1/STAT2 (phosphorylation)
- STAT1/STAT2 --- IRF9
- IRF9 => 118977154 [OAS]/118991120 [OAS]/118991332 [OAS]; ADAR; MX2/MX1; EIF2AK2
- RACK1/119002698 [RACK1] --- IFNAR1/IFNAR2; STAT1/STAT2
- TNFAIP3 -| TRAF6
- NFKB1/RELA => IL1A/IL1B; IL12A/IL12B
- EIF2AK2 phosphorylates EIF2S1
- FASLG -> FAS
- FAS -> FADD
- FADD -> CASP8
- CASP8 -> CASP3; BID
- BID -> BAK1
- RCHY1/118974954 [RCHY1] -| TP53 (ubiquitination)
- TP73 => BBC3
- TRADD -> FADD
- BAD -| BCL2; BCL2L1
- BCL2 -| BAK1
- CYCS/118985954 [CYC]/119001286 [CYC] -> CASP9
- CASP9 -> CASP3
- APAF1 -> CASP9
- CDKN1B -| the complex of CCND1 group (CCND1, CCND2, CCND3, CCNE2, CCNE1) + CDK4/CDK6/CDK2
- IL2 -> IL2RA/IL2RB
- IL2RA/IL2RB --- JAK1/JAK3
- JAK1/JAK3 -> STAT3/118978082 [STAT5A]/118977990 [STAT5B] (phosphorylation)
- CD28 -> PIK3R2 group (PIK3R2, PIK3R3, PIK3R1, PIK3CD, PIK3CB, 118995662 [PIK3CA_B_D]) (indirect effect)
- PIK3R2 group -> Phosphatidylinositol-3,4,5-trisphosphate
- Phosphatidylinositol-3,4,5-trisphosphate -> AKT2/AKT1/AKT3
- AKT2/AKT1/AKT3 -| GSK3B (phosphorylation)
- CBLB -| PIK3R2 group (ubiquitination)
- FCGR2B -| IL12A/IL12B (repression)

## Genes
- PIK3CD (118986375): phosphatidylinositol 4,5-bisphosphate 3-kinase catalytic subunit delta isoform isoform X1 [K00922; EC 2.7.1.153]
- 118995662: phosphatidylinositol-4,5-bisphosphate 3-kinase catalytic subunit alpha/beta/delta [K00922; EC 2.7.1.153]
- PIK3CB (118997522): phosphatidylinositol 4,5-bisphosphate 3-kinase catalytic subunit beta isoform isoform X1 [K00922; EC 2.7.1.153]
- APAF1 (119002556): apoptotic protease-activating factor 1 [K02084]
- CDK4 (118975891): cyclin-dependent kinase 4 [K02089; EC 2.7.11.22]
- CDK6 (119000945): cyclin-dependent kinase 6 [K02091; EC 2.7.11.22]
- BAD (118991674): bcl2-associated agonist of cell death isoform X1 [K02158]
- BCL2 (118979386): apoptosis regulator Bcl-2 [K02161]
- CASP3 (118993073): caspase-3 [K02187; EC 3.4.22.56]
- CDK2 (118975970): cyclin-dependent kinase 2 isoform X1 [K02206; EC 2.7.11.22]
- FADD (118998399): FAS-associated death domain protein [K02373]
- NFKB1 (118979949): nuclear factor NF-kappa-B p105 subunit isoform X1 [K02580]
- NFKBIB (118976327): NF-kappa-B inhibitor beta [K02581]
- PIK3R2 (118975178): phosphatidylinositol 3-kinase regulatory subunit beta [K02649]
- PIK3R3 (118982454): phosphatidylinositol 3-kinase regulatory subunit gamma isoform X1 [K02649]
- PIK3R1 (118998595): phosphatidylinositol 3-kinase regulatory subunit alpha isoform X1 [K02649]
- GSK3B (118986594): glycogen synthase kinase-3 beta isoform X1 [K03083; EC 2.7.11.26]
- CSNK2A2 (118983920): casein kinase II subunit alpha' [K03097; EC 2.7.11.1]
- CSNK2A1 (118985586): casein kinase II subunit alpha isoform X1 [K03097; EC 2.7.11.1]
- CSNK2B (118987575): casein kinase II subunit beta [K03115]
- TRADD (118983883): tumor necrosis factor receptor type 1-associated DEATH domain protein isoform X1 [K03171]
- TRAF3 (118976597): TNF receptor-associated factor 3 isoform X1 [K03174]
- TRAF6 (118983180): TNF receptor-associated factor 6 [K03175; EC 2.3.2.27]
- EIF2S1 (118976650): translation initiation factor 2 subunit 1 [K03237]
- EIF3H (118988614): eukaryotic translation initiation factor 3 subunit H [K03247]
- HSPA8 (118981493): heat shock cognate 71 kDa protein [K03283]
- 118987561: heat shock 70 kDa protein 1 [K03283]
- 118987562: heat shock 70 kDa protein 1-like [K03283]
- 118980773: membrane cofactor protein-like isoform X1 [K04007]
- 118980774: membrane cofactor protein-like [K04007]
- 118980776: membrane cofactor protein-like isoform X1 [K04007]
- 118980779: membrane cofactor protein-like [K04007]
- FOS (118976823): proto-oncogene c-Fos [K04379]
- IL1A (118981889): interleukin-1 alpha [K04383]
- FASLG (118979183): tumor necrosis factor ligand superfamily member 6 [K04389]
- FAS (118987956): tumor necrosis factor receptor superfamily member 6 isoform X1 [K04390]
- CASP8 (118985238): caspase-8 [K04398; EC 3.4.22.61]
- CASP9 (118986319): caspase-9 [K04399; EC 3.4.22.62]
- TAB2 (118978986): TGF-beta-activated kinase 1 and MAP3K7-binding protein 2 isoform X1 [K04404]
- MAP3K7 (118982270): mitogen-activated protein kinase kinase kinase 7 isoform X1 [K04427; EC 2.7.11.25]
- MAPK10 (118976281): mitogen-activated protein kinase 10 isoform X1 [K04440; EC 2.7.11.24]
- MAPK8 (118994117): mitogen-activated protein kinase 8 isoform X1 [K04440; EC 2.7.11.24]
- MAPK9 (118995102): mitogen-activated protein kinase 9 isoform X1 [K04440; EC 2.7.11.24]
- JUN (118984936): transcription factor AP-1 [K04448]
- TP53 (118974748): cellular tumor antigen p53 [K04451]
- AKT2 (118988089): RAC-beta serine/threonine-protein kinase [K04456; EC 2.7.11.1]
- AKT1 (118988441): RAC-alpha serine/threonine-protein kinase [K04456; EC 2.7.11.1]
- AKT3 (119003271): RAC-gamma serine/threonine-protein kinase [K04456; EC 2.7.11.1]
- CHUK (118999523): inhibitor of nuclear factor kappa-B kinase subunit alpha isoform X1 [K04467; EC 2.7.11.10]
- CCND1 (118998396): G1/S-specific cyclin-D1 [K04503]
- IL1B (118981894): interleukin-1 beta [K04519]
- BCL2L1 (118985337): bcl-2-like protein 1 [K04570]
- STAT3 (118978208): signal transducer and activator of transcription 3 isoform X1 [K04692]
- IRF9 (118980890): interferon regulatory factor 9 isoform X1 [K04693]
- BID (118995133): BH3-interacting domain death agonist [K04726]
- IRAK1 (118994306): interleukin-1 receptor-associated kinase 1 isoform X1 [K04730; EC 2.7.11.1]
- IRAK4 (118997428): interleukin-1 receptor-associated kinase 4 isoform X1 [K04733; EC 2.7.11.1]
- NFKBIA (118993928): NF-kappa-B inhibitor alpha [K04734]
- RELA (118991736): transcription factor p65 [K04735]
- IL2RA (119000807): interleukin-2 receptor subunit alpha isoform X1 [K05068]
- IL2RB (119002352): interleukin-2 receptor subunit beta [K05069]
- IFNAR1 (119000288): interferon alpha/beta receptor 1 isoform X1 [K05130]
- IFNAR2 (119000285): interferon alpha/beta receptor 2 [K05131]
- TLR7 (118987227): toll-like receptor 7 [K05404]
- IL12A (118987454): interleukin-12 subunit alpha [K05406]
- TBK1 (118998723): serine/threonine-protein kinase TBK1 [K05410; EC 2.7.11.10]
- 118978917: interferon alpha-2-like [K05414]
- 118984066: interferon alpha-4-like [K05414]
- 118997983: interferon alpha-2-like [K05414]
- 118997987: interferon beta-2-like [K05415]
- 118997988: interferon beta-2-like [K05415]
- 118997989: interferon beta-2-like [K05415]
- 118997990: interferon beta-2-like [K05415]
- IL12B (118984138): interleukin-12 subunit beta [K05425]
- IL2 (118995277): interleukin-2 [K05429]
- MSN (118986932): moesin [K05763]
- CD3D (118994764): T-cell surface glycoprotein CD3 delta chain isoform X1 [K06450]
- CD3E (118994765): T-cell surface glycoprotein CD3 epsilon chain [K06451]
- CD3G (118994762): T-cell surface glycoprotein CD3 gamma chain [K06452]
- CD28 (118985206): CD28 antigen [K06470]
- CD209 (118994047): C-type lectin domain family 4 member L/M [K06563]
- CDKN1B (118978371): cyclin-dependent kinase inhibitor 1B [K06624]
- CCNE2 (118995572): G1/S-specific cyclin-E2 isoform X1 [K06626]
- CCNE1 (119001171): G1/S-specific cyclin-E1 [K06626]
- IKBKB (118993207): inhibitor of nuclear factor kappa-B kinase subunit beta isoform X1 [K07209; EC 2.7.11.10]
- IKBKG (118994325): NF-kappa-B essential modulator isoform X1 [K07210]
- IKBKE (119001656): inhibitor of nuclear factor kappa-B kinase subunit epsilon [K07211; EC 2.7.11.10]
- RAB9A (118987235): Ras-related protein Rab-9A [K07899]
- RAB9B (118996147): Ras-related protein Rab-9B [K07900]
- CYCS (118983604): cytochrome c [K08738]
- 118985954: cytochrome c-like [K08738]
- 119001286: cytochrome c-like [K08738]
- IRF7 (118982245): interferon regulatory factor 7 isoform X1 [K09447]
- BBC3 (118996119): bcl-2-binding component 3 isoform X1 [K10132]
- 118974954: probable E3 ubiquitin-protein ligase RZFP34 [K10144; EC 2.3.2.27]
- RCHY1 (118990366): RING finger and CHY zinc finger domain-containing protein 1 isoform X1 [K10144; EC 2.3.2.27]
- TP73 (118998156): tumor protein p73 [K10148]
- CCND2 (118999952): G1/S-specific cyclin-D2 [K10151]
- CCND3 (118991404): G1/S-specific cyclin-D3 isoform X1 [K10152]
- TLR2 (118995387): toll-like receptor 2 isoform X1 [K10159]
- TLR4 (118995970): toll-like receptor 4 [K10160]
- 118989412: toll-like receptor 9 [K10161]
- 118995118: uncharacterized protein LOC118995118 [K10784]
- JAK1 (118985040): tyrosine-protein kinase JAK1 [K11217; EC 2.7.10.2]
- JAK3 (118975019): tyrosine-protein kinase JAK3 [K11218; EC 2.7.10.2]
- STAT1 (118985299): signal transducer and activator of transcription 1-alpha/beta isoform X1 [K11220]
- STAT2 (118975851): signal transducer and activator of transcription 2 [K11221]
- 118978082: signal transducer and activator of transcription 5A [K11223]
- 118977990: signal transducer and activator of transcription 5B [K11224]
- TNFAIP3 (118986669): tumor necrosis factor alpha-induced protein 3 isoform X1 [K11859; EC 3.4.19.12]
- FCGR2B (118979067): low affinity immunoglobulin gamma Fc receptor II-b [K12560]
- RIGI (118979610): antiviral innate immune response receptor RIG-I [K12646; EC 5.6.2.6]
- IFIH1 (118985776): interferon-induced helicase C domain-containing protein 1 [K12647; EC 5.6.2.6]
- MAVS (118990900): mitochondrial antiviral-signaling protein [K12648]
- ADAR (118990185): double-stranded RNA-specific adenosine deaminase [K12968; EC 3.5.4.37]
- BAK1 (118991499): bcl-2 homologous antagonist/killer [K14021]
- 118977154: 2'-5'-oligoadenylate synthase 1-like isoform X1 [K14216; EC 2.7.7.84]
- 118991120: 2'-5'-oligoadenylate synthase 1-like [K14216; EC 2.7.7.84]
- 118991332: LOW QUALITY PROTEIN: 2'-5'-oligoadenylate synthase 3-like [K14216; EC 2.7.7.84]
- RACK1 (118991572): receptor of activated protein C kinase 1 [K14753]
- 119002698: receptor of activated protein C kinase 1 [K14753]
- MX2 (118984842): interferon-induced GTP-binding protein Mx [K14754]
- MX1 (118984843): interferon-induced GTP-binding protein Mx [K14754]
- EIF2AK2 (119001265): interferon-induced, double-stranded RNA-activated protein kinase isoform X1 [K16195; EC 2.7.11.1]
- CBLB (118999006): E3 ubiquitin-protein ligase CBL-B isoform X1 [K22517; EC 2.3.2.27]

This pathway is Measles - Sturnira hondurensis.
KEGG pathway shon05162
Class: Human Diseases > Infectious disease: viral

Measles virus (MV) is highly contagious virus that leads infant death worldwide. Humans are the unique natural reservoir for this virus. MV infection is characterized by virus-induced immune suppression that can lead to increased susceptibility to secondary bacterial and viral infections. The P, V and C proteins act as virulence factors to suppress innate immune response in host by inhibiting signaling for both type I IFN induction and JAK/STAT-mediated interferon-stimulated gene (ISG) induction. Moreover,  H protein expressed on viral particles and binding to SLAM or CD46,  as well as N protein liberated from infected cells and interacting with Fc-gamma R, causes an inhibition of IL-12 synthesis in dendritic cells. IL-12 is a key cytokine inducing cellular immune responses to protect host from the harm caused by pathogenic infections.
